Organism: Photobacterium halotolerans. Proteins placed by automatic annotation (unreviewed entries).

Sub-pathway: CMP-3-deoxy-D-manno-octulosonate from 3-deoxy-D-manno-octulosonate and CTP
Step 1 of 1: 3-deoxy-manno-octulosonate cytidylyltransferase (EC 2.7.7.38). Genes: kdsB (KY46_06155, A0A0F5VFV4)
  3-deoxy-alpha-D-manno-oct-2-ulosonate + CTP = CMP-3-deoxy-beta-D-manno-octulosonate + diphosphate [RHEA:23448]

Pathway: CMP-3-deoxy-D-manno-octulosonate biosynthesis (nucleotide-sugar biosynthesis) in Photobacterium halotolerans.
